Organism: Durio zibethinus
Source: MapMan bin assignment (PLAZA 5.0)

Subunit alpha (2):
Duzib147G1350, Duzib264G0377

Subunit beta (2):
Duzib150G0667, Duzib106G1428

MapMan bin: Protein modification > glycosylation > N-linked glycosylation > complex N-glycan maturation > class-II glucosidase II heterodimer
Identifier: 18.1.1.6.2
Parent bin: Protein modification > glycosylation > N-linked glycosylation > complex N-glycan maturation
Child terms with annotated genes: Protein modification > glycosylation > N-linked glycosylation > complex N-glycan maturation > class-II glucosidase II heterodimer > subunit alpha (2); Protein modification > glycosylation > N-linked glycosylation > complex N-glycan maturation > class-II glucosidase II heterodimer > subunit beta (2)
